# Protein modification > phosphorylation > TKL protein kinase superfamily > LRR-XIII protein kinase families > protein kinase (LRR-XIIIa)

Organism: Malus domestica
Source: MapMan bin assignment (PLAZA 5.0)

Genes assigned to this bin (6):
MD06G1021300, MD11G1273500, MD14G1193700, MD00G1078500, MD06G1187300, MD16G1288500

Identifier: 18.4.1.13.1
Parent bin: Protein modification > phosphorylation > TKL protein kinase superfamily > LRR-XIII protein kinase families
